LPS core biosynthesis in Chlamydia felis Fe/C-56

Class: Bacterial outer membrane biogenesis. Proteins placed by automatic annotation (unreviewed entries).

Member: lipid IVA 3-deoxy-D-manno-octulosonic acid transferase (EC 2.4.99.12); (Kdo)-lipid IVA 3-deoxy-D-manno-octulosonic acid transferase (EC 2.4.99.13); (Kdo)2-lipid IVA (2-8) 3-deoxy-D-manno-octulosonic acid transferase (EC 2.4.99.14). Genes: kdtA1 (CF0392, Q254X4)
  lipid IVA (E. coli) + CMP-3-deoxy-beta-D-manno-octulosonate = alpha-Kdo-(2->6)-lipid IVA (E. coli) + CMP + H(+) [RHEA:28066]
  alpha-Kdo-(2->6)-lipid IVA (E. coli) + CMP-3-deoxy-beta-D-manno-octulosonate = alpha-Kdo-(2->4)-alpha-Kdo-(2->6)-lipid IVA (E. coli) + CMP + H(+) [RHEA:28062]
  alpha-Kdo-(2->4)-alpha-Kdo-(2->6)-lipid IVA (E. coli) + CMP-3-deoxy-beta-D-manno-octulosonate = alpha-Kdo-(2->8)-alpha-Kdo-(2->4)-alpha-Kdo-(2->6)-lipid IVA (E. coli) + CMP + H(+) [RHEA:28154]
